# Lysine degradation - Deinococcus radiophilus
KEGG pathway drd00310
Organism: Deinococcus radiophilus (Prokaryotes > Bacteria > Deinococcota > Deinococcus)
Genes are placed on KEGG's reference pathway by orthology. The organism may not use every step.
Class: Metabolism > Amino acid metabolism

[Reactions]
* 5-Oxopentanoate <=> Glutarate. 5-Oxopentanoate + NAD+ + H2O <=> Glutarate + NADH + H+ (R02401, EC 1.2.1.20). Catalysed by succinate-semialdehyde dehydrogenase / glutarate-semialdehyde dehydrogenase: LMT64_11505.
* Glutaryl-CoA => Crotonoyl-CoA. Glutaryl-CoA + Electron-transferring flavoprotein <=> Crotonoyl-CoA + Reduced electron-transferring flavoprotein + CO2 (R02488, EC 1.3.8.6). Catalysed by glutaryl-CoA dehydrogenase: LMT64_07720, LMT64_12095.
* Acetoacetyl-CoA => Acetyl-CoA. 2 Acetyl-CoA <=> CoA + Acetoacetyl-CoA (R00238, EC 2.3.1.9). Catalysed by acetyl-CoA C-acetyltransferase: LMT64_02780.
* [Dihydrolipoyllysine-residue succinyltransferase] S-glutaryldihydrolipoyllysine => Glutaryl-CoA. Glutaryl-CoA + Enzyme N6-(dihydrolipoyl)lysine <=> CoA + [Dihydrolipoyllysine-residue succinyltransferase] S-glutaryldihydrolipoyllysine (R02571, EC 2.3.1.61). Catalysed by 2-oxoglutarate dehydrogenase E2 component (dihydrolipoamide succinyltransferase): odhB (LMT64_08135).
* Enzyme N6-(dihydrolipoyl)lysine => Enzyme N6-(lipoyl)lysine. Enzyme N6-(dihydrolipoyl)lysine + NAD+ <=> Enzyme N6-(lipoyl)lysine + NADH + H+ (R07618, EC 1.8.1.4). Catalysed by dihydrolipoyl dehydrogenase: lpdA (LMT64_09580), lpdA (LMT64_12000).
